IMP biosynthesis via de novo pathway in Botrytis galanthina

Class: Purine metabolism. Proteins placed by automatic annotation (unreviewed entries).

Sub-pathway: 5-amino-1-(5-phospho-D-ribosyl)imidazole from N(2)-formyl-N(1)-(5-phospho-D-ribosyl)glycinamide
Step 1 of 2: phosphoribosylformylglycinamidine synthase (EC 6.3.5.3). Genes: BGAL_0040g00350 (A0A4S8R7B4)
  N(2)-formyl-N(1)-(5-phospho-beta-D-ribosyl)glycinamide + L-glutamine + ATP + H2O = 2-formamido-N(1)-(5-O-phospho-beta-D-ribosyl)acetamidine + L-glutamate + ADP + phosphate + H(+) [RHEA:17129]
Step 2 of 2: phosphoribosylformylglycinamidine cyclo-ligase (EC 6.3.3.1); phosphoribosylamine--glycine ligase (EC 6.3.4.13). Genes: BGAL_0532g00110 (A0A4S8QKH9)
  2-formamido-N(1)-(5-O-phospho-beta-D-ribosyl)acetamidine + ATP = 5-amino-1-(5-phospho-beta-D-ribosyl)imidazole + ADP + phosphate + H(+) [RHEA:23032]
  5-phospho-beta-D-ribosylamine + glycine + ATP = N(1)-(5-phospho-beta-D-ribosyl)glycinamide + ADP + phosphate + H(+) [RHEA:17453]

Sub-pathway: 5-amino-1-(5-phospho-D-ribosyl)imidazole-4-carboxylate from 5-amino-1-(5-phospho-D-ribosyl)imidazole (carboxylase route)
Step 1 of 1: phosphoribosylaminoimidazole carboxylase (EC 4.1.1.21). Genes: BGAL_0104g00020 (A0A4S8R1K8)
  5-amino-1-(5-phospho-D-ribosyl)imidazole-4-carboxylate + H(+) = 5-amino-1-(5-phospho-beta-D-ribosyl)imidazole + CO2 [RHEA:10792]

Sub-pathway: 5-amino-1-(5-phospho-D-ribosyl)imidazole-4-carboxamide from 5-amino-1-(5-phospho-D-ribosyl)imidazole-4-carboxylate
Step 2 of 2: adenylosuccinate lyase (EC 4.3.2.2). Genes: BGAL_0443g00070 (A0A4S8QMI1)
  N(6)-(1,2-dicarboxyethyl)-AMP = fumarate + AMP [RHEA:16853]
  (2S)-2-[5-amino-1-(5-phospho-beta-D-ribosyl)imidazole-4-carboxamido]succinate = 5-amino-1-(5-phospho-beta-D-ribosyl)imidazole-4-carboxamide + fumarate [RHEA:23920]

Sub-pathway: IMP from 5-formamido-1-(5-phospho-D-ribosyl)imidazole-4-carboxamide
Step 1 of 1: IMP cyclohydrolase (EC 3.5.4.10); phosphoribosylaminoimidazolecarboxamide formyltransferase (EC 2.1.2.3). Genes: BGAL_0022g00500 (A0A4S8R9B7)
  IMP + H2O = 5-formamido-1-(5-phospho-D-ribosyl)imidazole-4-carboxamide [RHEA:18445]
  (6R)-10-formyltetrahydrofolate + 5-amino-1-(5-phospho-beta-D-ribosyl)imidazole-4-carboxamide = 5-formamido-1-(5-phospho-D-ribosyl)imidazole-4-carboxamide + (6S)-5,6,7,8-tetrahydrofolate [RHEA:22192]

Not placed at a step:
Other members. Genes: BGAL_0191g00080 (A0A4S8QY94), BGAL_0078g00340 (A0A4S8R867)
